Clusters of the STRING functional association network
Organism: Trypanosoma theileri
Each line gives the genes, then the name.

TM35_001091060, TM35_000411720, TM35_000391100, TM35_000341540, TM35_000381250, TM35_000381940, TM35_000311290, TM35_000302310, TM35_000291760, TM35_000231280, TM35_000211730, TM35_000191860, TM35_000171450, TM35_000162700, TM35_000151080, TM35_000111920, TM35_000101160, TM35_000083110, TM35_000083710, TM35_000073190, TM35_000063800, TM35_000051600, TM35_000045290, TM35_000023140, TM35_000024370, TM35_000012000, TM35_000016740 -> Mixed, incl. Cilium movement, and Sperm tail
TM35_001091060, TM35_000411720, TM35_000391100, TM35_000341540, TM35_000381940, TM35_000302310, TM35_000291760, TM35_000231280, TM35_000211730, TM35_000191860, TM35_000171450, TM35_000162700, TM35_000151080, TM35_000101160, TM35_000083110, TM35_000083710, TM35_000045290, TM35_000023140, TM35_000024370, TM35_000012000, TM35_000016740 -> Mixed, incl. Cilium movement, and Sperm tail
TM35_000341540, TM35_000381940, TM35_000302310, TM35_000291760, TM35_000211730, TM35_000191860, TM35_000171450, TM35_000162700, TM35_000151080, TM35_000083110, TM35_000083710, TM35_000045290, TM35_000023140 -> Mixed, incl. Cilium movement, and Sperm tail
TM35_000341540, TM35_000381940, TM35_000211730, TM35_000162700, TM35_000083710, TM35_000023140 -> Sperm tail, and Axonemal dynein light chain
TM35_000431720, TM35_000391390, TM35_000321350, TM35_000191890, TM35_000202370, TM35_000173170, TM35_000162870, TM35_000042140, TM35_000032240, TM35_000025240 -> Nucleosome, and Post-SET domain
TM35_001091060, TM35_000411720, TM35_000231280, TM35_000024370, TM35_000012000 -> P-loop containing dynein motor region, and Cell development
TM35_000381250, TM35_000311290, TM35_000111920, TM35_000073190, TM35_000063800, TM35_000051600 -> Mixed, incl. Ligand-gated channel activity, and Anaphase-promoting complex subunit 4, WD40 domain
TM35_000391390, TM35_000191890, TM35_000202370, TM35_000162870, TM35_000032240 -> Nucleosome
TM35_002281000, TM35_000461660, TM35_000481510, TM35_000391880, TM35_000381230, TM35_000381640, TM35_000302240, TM35_000251230, TM35_000272030, TM35_000221100, TM35_000211370, TM35_000231110, TM35_000192480, TM35_000192350, TM35_000171790, TM35_000201190, TM35_000162530, TM35_000161310, TM35_000142890, TM35_000122610, TM35_000141910, TM35_000091990, TM35_000091700, TM35_000071480, TM35_000064660, TM35_000051920, TM35_000033250, TM35_000032910, TM35_000021220, TM35_000012740, TM35_000023260 -> MORN repeat, and Cytochrome b5-like Heme/Steroid binding domain
TM35_002281000, TM35_000461660, TM35_000481510, TM35_000391880, TM35_000381230, TM35_000381640, TM35_000302240, TM35_000272030, TM35_000221100, TM35_000211370, TM35_000171790, TM35_000201190, TM35_000161310, TM35_000142890, TM35_000122610, TM35_000141910, TM35_000091990, TM35_000091700, TM35_000071480, TM35_000051920, TM35_000033250 -> Mixed, incl. Cytochrome b5-like Heme/Steroid binding domain, and Radial spokehead-like protein
TM35_002281000, TM35_000461660, TM35_000481510, TM35_000391880, TM35_000381230, TM35_000302240, TM35_000272030, TM35_000221100, TM35_000211370, TM35_000171790, TM35_000201190, TM35_000122610, TM35_000091990, TM35_000091700, TM35_000051920, TM35_000033250 -> Mixed, incl. Cytochrome b5-like Heme/Steroid binding domain, and Radial spokehead-like protein
TM35_002281000, TM35_000461660, TM35_000481510, TM35_000381230, TM35_000302240, TM35_000272030, TM35_000221100, TM35_000122610, TM35_000091700, TM35_000051920, TM35_000033250 -> Mixed, incl. Radial spokehead-like protein, and Water transport
TM35_002281000, TM35_000302240, TM35_000272030, TM35_000091700, TM35_000051920 -> Radial spokehead-like protein, and Glycerol channel activity
TM35_000251230, TM35_000231110, TM35_000192480, TM35_000162530, TM35_000064660, TM35_000021220, TM35_000012740 -> MORN repeat
TM35_000192120, TM35_000172360, TM35_000172370, TM35_000192130, TM35_000111380, TM35_000064180, TM35_000053040, TM35_000043200, TM35_000051960, TM35_000024770, TM35_000013610 -> CRAL-TRIO lipid binding domain, and Protein phosphatase PTC7 homolog
TM35_000172360, TM35_000172370, TM35_000111380, TM35_000053040, TM35_000024770, TM35_000013610 -> Protein phosphatase PTC7 homolog, and CRAL/TRIO, N-terminal domain superfamily
TM35_001131080, TM35_000591170, TM35_000591050, TM35_000461650, TM35_000321800, TM35_000352230, TM35_000321880, TM35_000302080, TM35_000281140, TM35_000302090, TM35_000222300, TM35_000201640, TM35_000191800, TM35_000212450, TM35_000201690, TM35_000131340, TM35_000072920, TM35_000075020, TM35_000072630, TM35_000061480, TM35_000061350, TM35_000053190, TM35_000032850, TM35_000012820, TM35_000014180 -> Mixed, incl. NOD-like receptor signaling pathway, and B-box-type zinc finger
TM35_000591050, TM35_000321800, TM35_000352230, TM35_000321880, TM35_000302080, TM35_000281140, TM35_000302090, TM35_000222300, TM35_000201640, TM35_000131340, TM35_000072920, TM35_000072630, TM35_000061350, TM35_000032850, TM35_000014180 -> Mixed, incl. B-box-type zinc finger, and 35-cyclic nucleotide phosphodiesterase
TM35_000591050, TM35_000352230, TM35_000321880, TM35_000302080, TM35_000201640, TM35_000131340, TM35_000072920, TM35_000072630, TM35_000061350, TM35_000014180 -> Mixed, incl. 35-cyclic nucleotide phosphodiesterase, and TRIM45/56/19
TM35_000591050, TM35_000352230, TM35_000201640, TM35_000061350, TM35_000014180 -> 35-cyclic nucleotide phosphodiesterase, and Zinc finger, C3HC4 RING-type
TM35_001131080, TM35_000591170, TM35_000461650, TM35_000191800, TM35_000212450, TM35_000201690, TM35_000075020, TM35_000061480, TM35_000053190, TM35_000012820 -> Regulation of NF-kappa B signaling
TM35_000591170, TM35_000461650, TM35_000191800, TM35_000201690, TM35_000061480 -> Regulation of NF-kappa B signaling
TM35_002421000, TM35_000631030, TM35_000401310, TM35_000391790, TM35_000441650, TM35_000332090, TM35_000371930, TM35_000311820, TM35_000281360, TM35_000251340, TM35_000242460, TM35_000231630, TM35_000242680, TM35_000251960, TM35_000242500, TM35_000201900, TM35_000181310, TM35_000182630, TM35_000172070, TM35_000191040, TM35_000191940, TM35_000162320, TM35_000152160, TM35_000152120, TM35_000151990, TM35_000142970, TM35_000133010, TM35_000131520, TM35_000121210, TM35_000122480, TM35_000112900, TM35_000112880, TM35_000102260, TM35_000092860, TM35_000091490, TM35_000082810, TM35_000093200, TM35_000072690, TM35_000064670, TM35_000064870, TM35_000051900, TM35_000041790, TM35_000045080, TM35_000033600, TM35_000011810, TM35_000022950, TM35_000015110, TM35_000015230, TM35_000015020, TM35_000017110, TM35_000017030 -> HDR through Homologous Recombination (HRR) or Single Strand Annealing (SSA), and DNA damage sensor activity
TM35_000631030, TM35_000401310, TM35_000391790, TM35_000441650, TM35_000311820, TM35_000251340, TM35_000231630, TM35_000242680, TM35_000242500, TM35_000201900, TM35_000182630, TM35_000172070, TM35_000191940, TM35_000162320, TM35_000152160, TM35_000152120, TM35_000151990, TM35_000142970, TM35_000133010, TM35_000131520, TM35_000121210, TM35_000122480, TM35_000112900, TM35_000112880, TM35_000102260, TM35_000092860, TM35_000091490, TM35_000082810, TM35_000072690, TM35_000064870, TM35_000051900, TM35_000041790, TM35_000045080, TM35_000022950, TM35_000015110, TM35_000017110 -> HDR through Homologous Recombination (HRR) or Single Strand Annealing (SSA), and DNA damage sensor activity
TM35_000631030, TM35_000401310, TM35_000391790, TM35_000441650, TM35_000311820, TM35_000251340, TM35_000231630, TM35_000242680, TM35_000242500, TM35_000172070, TM35_000191940, TM35_000162320, TM35_000152160, TM35_000152120, TM35_000142970, TM35_000133010, TM35_000121210, TM35_000112900, TM35_000112880, TM35_000102260, TM35_000091490, TM35_000072690, TM35_000064870, TM35_000051900, TM35_000041790, TM35_000015110, TM35_000017110 -> HDR through Homologous Recombination (HRR) or Single Strand Annealing (SSA), and DNA recombinase assembly
TM35_000311820, TM35_000242500, TM35_000191940, TM35_000162320, TM35_000152160, TM35_000152120, TM35_000142970, TM35_000133010, TM35_000121210, TM35_000112880, TM35_000091490, TM35_000072690, TM35_000064870, TM35_000051900, TM35_000041790, TM35_000015110 -> Homologous DNA Pairing and Strand Exchange, and DNA recombinase assembly
TM35_000311820, TM35_000162320, TM35_000142970, TM35_000112880, TM35_000091490, TM35_000072690, TM35_000051900, TM35_000041790 -> DNA recombination and repair protein Rad51-like, C-terminal, and 3-5 DNA helicase activity
TM35_000242500, TM35_000191940, TM35_000152160, TM35_000133010, TM35_000064870 -> DNA topoisomerase 3-like, TOPRIM domain, and HRDC domain
TM35_000631030, TM35_000401310, TM35_000391790, TM35_000251340, TM35_000231630, TM35_000242680, TM35_000172070, TM35_000112900, TM35_000102260, TM35_000017110 -> Sensing of DNA Double Strand Breaks, and HDR through Single Strand Annealing (SSA)
TM35_000631030, TM35_000391790, TM35_000231630, TM35_000172070, TM35_000112900 -> Sensing of DNA Double Strand Breaks
TM35_000182630, TM35_000151990, TM35_000131520, TM35_000082810, TM35_000045080, TM35_000022950 -> Mismatch Repair
TM35_002421000, TM35_000281360, TM35_000242460, TM35_000251960, TM35_000181310, TM35_000191040, TM35_000093200, TM35_000064670, TM35_000033600, TM35_000011810, TM35_000015230, TM35_000017030 -> Mixed, incl. Fanconi Anemia Pathway, and CH domain superfamily
TM35_000281360, TM35_000242460, TM35_000251960, TM35_000181310, TM35_000191040, TM35_000093200, TM35_000011810 -> Mixed, incl. RuvA domain 2-like, and Replication factor A, C-terminal
TM35_000721060, TM35_000591040, FEN1, TM35_000322000, TM35_000332180, TM35_000341410, TM35_000312190, TM35_000261790, TM35_000241750, TM35_000212820, TM35_000202060, TM35_000231910, TM35_000221780, TM35_000191120, TM35_000182750, TM35_000191340, TM35_000151150, TM35_000182660, TM35_000151230, TM35_000162660, TM35_000171820, TM35_000141920, TM35_000131440, TM35_000113400, TM35_000113420, TM35_000112530, TM35_000101170, TM35_000082370, TM35_000084570, TM35_000072340, TM35_000064090, TM35_000064830, TM35_000063680, TM35_000051710, TM35_000041760, TM35_000042380, TM35_000043520, TM35_000045270, TM35_000021800, TM35_000021340, TM35_000025370, TM35_000011790, TM35_000014240, TM35_000013400 -> DNA replication
TM35_000591040, FEN1, TM35_000322000, TM35_000332180, TM35_000341410, TM35_000312190, TM35_000261790, TM35_000241750, TM35_000212820, TM35_000202060, TM35_000231910, TM35_000221780, TM35_000191120, TM35_000182750, TM35_000191340, TM35_000151150, TM35_000182660, TM35_000151230, TM35_000162660, TM35_000171820, TM35_000141920, TM35_000112530, TM35_000101170, TM35_000082370, TM35_000084570, TM35_000072340, TM35_000064830, TM35_000063680, TM35_000051710, TM35_000041760, TM35_000042380, TM35_000043520, TM35_000045270, TM35_000021340, TM35_000011790, TM35_000013400 -> DNA strand elongation, and Activation of the pre-replicative complex
TM35_000322000, TM35_000312190, TM35_000261790, TM35_000241750, TM35_000212820, TM35_000231910, TM35_000221780, TM35_000182750, TM35_000151150, TM35_000162660, TM35_000112530, TM35_000082370, TM35_000063680, TM35_000051710, TM35_000041760, TM35_000042380, TM35_000045270, TM35_000021340, TM35_000013400 -> Activation of the pre-replicative complex, and GINS complex
TM35_000322000, TM35_000312190, TM35_000261790, TM35_000241750, TM35_000231910, TM35_000221780, TM35_000182750, TM35_000151150, TM35_000112530, TM35_000063680, TM35_000051710, TM35_000042380, TM35_000045270, TM35_000013400 -> Double-strand break repair via break-induced replication, and Epsilon DNA polymerase complex
TM35_000312190, TM35_000261790, TM35_000231910, TM35_000221780, TM35_000182750, TM35_000151150, TM35_000063680, TM35_000051710, TM35_000013400 -> Double-strand break repair via break-induced replication, and GINS complex
TM35_000591040, FEN1, TM35_000332180, TM35_000341410, TM35_000202060, TM35_000191120, TM35_000191340, TM35_000182660, TM35_000151230, TM35_000171820, TM35_000141920, TM35_000101170, TM35_000084570, TM35_000072340, TM35_000064830, TM35_000043520, TM35_000011790 -> Polymerase switching, and Phosphoprotein
FEN1, TM35_000332180, TM35_000191340, TM35_000182660, TM35_000171820, TM35_000101170, TM35_000084570, TM35_000011790 -> Removal of the Flap Intermediate
